Organism: Anthoceros agrestis
Source: MapMan bin assignment (PLAZA 5.0)

Regulatory protein (1):
AagrBONN_evm.TU.Sc2ySwM_344.4382

MapMan bin: Cell cycle organisation > mitosis and meiosis > sister chromatid separation > meiosis II spindle orientation
Identifier: 13.3.4.6
Parent bin: Cell cycle organisation > mitosis and meiosis > sister chromatid separation
Child terms with annotated genes: Cell cycle organisation > mitosis and meiosis > sister chromatid separation > meiosis II spindle orientation > regulatory protein (PS1) (1)
